Organism: Pseudobacteriovorax antillogorgiicola. Proteins placed by automatic annotation (unreviewed entries).

Member: tRNA-guanosine(34) preQ1 transglycosylase (EC 2.4.2.29). Genes: tgt (SAMN06296036_12434, A0A1Y6CK14), tgt (SAMN06296036_13326, A0A1Y6CPG5)
  7-aminomethyl-7-carbaguanine + guanosine(34) in tRNA = 7-aminomethyl-7-carbaguanosine(34) in tRNA + guanine [RHEA:24104]
Member: S-adenosylmethionine:tRNA ribosyltransferase-isomerase (EC 2.4.99.17). Genes: queA (SAMN06296036_101336, A0A1Y6B4Q9)
  7-aminomethyl-7-carbaguanosine(34) in tRNA + S-adenosyl-L-methionine = epoxyqueuosine(34) in tRNA + adenine + L-methionine + 2 H(+) [RHEA:32155]

Pathway: tRNA-queuosine biosynthesis (trna modification) in Pseudobacteriovorax antillogorgiicola.
